Organism: Gluconacetobacter aggeris. Proteins placed by automatic annotation (unreviewed entries).

Sub-pathway: L-tryptophan from chorismate
Step 1 of 5: anthranilate synthase (EC 4.1.3.27). Genes: trpE (HLH36_09880, A0A7W4NWJ7)
  chorismate + L-glutamine = anthranilate + pyruvate + L-glutamate + H(+) [RHEA:21732]
Step 2 of 5: anthranilate phosphoribosyltransferase (EC 2.4.2.18). Genes: trpD (HLH36_09890, A0A7W4ITB7)
  N-(5-phospho-beta-D-ribosyl)anthranilate + diphosphate = 5-phospho-alpha-D-ribose 1-diphosphate + anthranilate [RHEA:11768]
Step 3 of 5: phosphoribosylanthranilate isomerase (EC 5.3.1.24). Genes: trpF (HLH36_01985, A0A7W4IQK5)
  N-(5-phospho-beta-D-ribosyl)anthranilate = 1-(2-carboxyphenylamino)-1-deoxy-D-ribulose 5-phosphate [RHEA:21540]
Step 4 of 5: indole-3-glycerol-phosphate synthase (EC 4.1.1.48). Genes: trpC (HLH36_09895, A0A7W4ITV6)
  1-(2-carboxyphenylamino)-1-deoxy-D-ribulose 5-phosphate + H(+) = (1S,2R)-1-C-(indol-3-yl)glycerol 3-phosphate + CO2 + H2O [RHEA:23476]
Step 5 of 5: tryptophan synthase (EC 4.2.1.20). Genes: trpB (HLH36_02495, A0A7W4IQJ8), trpA (HLH36_02490, A0A7W4NY39)
  (1S,2R)-1-C-(indol-3-yl)glycerol 3-phosphate + L-serine = D-glyceraldehyde 3-phosphate + L-tryptophan + H2O [RHEA:10532]

Pathway: L-tryptophan biosynthesis (amino-acid biosynthesis) in Gluconacetobacter aggeris.
